Starch and sucrose metabolism - Ottowia sp. oral taxon 894
KEGG pathway oto00500
Organism: Ottowia sp. oral taxon 894 (Prokaryotes > Bacteria > Betaproteobacteria > Ottowia)
Genes are placed on KEGG's reference pathway by orthology. The organism may not use every step.
Class: Metabolism > Carbohydrate metabolism

## Reactions
D-Glucose 1-phosphate => UDP-glucose. UTP + D-Glucose 1-phosphate <=> Diphosphate + UDP-glucose (R00289, EC 2.7.7.9). Catalysed by UTP--glucose-1-phosphate uridylyltransferase: ADJ79_03415.
D-Glucose 6-phosphate <=> D-Fructose 6-phosphate (R00771, EC 5.3.1.9). Catalysed by glucose-6-phosphate isomerase: ADJ79_11395.
